(R)-noradrenaline biosynthesis in Catagonus wagneri

Class: Catecholamine biosynthesis. Proteins placed by automatic annotation (unreviewed entries).

Sub-pathway: (R)-noradrenaline from dopamine
Step 1 of 1: dopamine beta-monooxygenase (EC 1.14.17.1). Genes: DBH (A0A8C3WDY8)
  dopamine + 2 L-ascorbate + O2 = (R)-noradrenaline + 2 monodehydro-L-ascorbate radical + H2O [RHEA:19117]
